Glutathione metabolism in Helicocarpus griseus UAMH5409

Class: Sulfur metabolism. Proteins placed by automatic annotation (unreviewed entries).

Member: glutathione gamma-glutamate hydrolase (EC 3.4.19.13); gamma-glutamyltransferase (EC 2.3.2.2). Genes: AJ79_07228 (A0A2B7X4X2)
  glutathione + H2O = L-cysteinylglycine + L-glutamate [RHEA:28807]
  an N-terminal (5-L-glutamyl)-[peptide] + an alpha-amino acid = 5-L-glutamyl amino acid + an N-terminal L-alpha-aminoacyl-[peptide] [RHEA:23904]
  an S-substituted glutathione + H2O = an S-substituted L-cysteinylglycine + L-glutamate [RHEA:59468]
